Pathway: Pyruvate metabolism - Legionella fallonii
KEGG pathway lfa00620
Organism: Legionella fallonii (Prokaryotes > Bacteria > other Gammaproteobacteria > Legionella)
Derived from the reference map by orthology, which does not show that the pathway is active here.
Class: Metabolism > Carbohydrate metabolism

Pyruvate oxidation, pyruvate => acetyl-CoA (module M00307, complete in this genome)
Step 1: Pyruvate + Thiamin diphosphate => 2-(alpha-Hydroxyethyl)thiamine diphosphate. Pyruvate + Thiamin diphosphate <=> 2-(alpha-Hydroxyethyl)thiamine diphosphate + CO2 (R00014, EC 1.2.4.1). Catalysed by pyruvate dehydrogenase E1 component: aceE (LFA_1521).
Step 2: 2-(alpha-Hydroxyethyl)thiamine diphosphate + Enzyme N6-(lipoyl)lysine <=> [Dihydrolipoyllysine-residue acetyltransferase] S-acetyldihydrolipoyllysine + Thiamin diphosphate (R03270, EC 1.2.4.1). Catalysed by pyruvate dehydrogenase E1 component: aceE.
Step 3: [Dihydrolipoyllysine-residue acetyltransferase] S-acetyldihydrolipoyllysine <=> Acetyl-CoA + Enzyme N6-(dihydrolipoyl)lysine. Acetyl-CoA + Enzyme N6-(dihydrolipoyl)lysine <=> CoA + [Dihydrolipoyllysine-residue acetyltransferase] S-acetyldihydrolipoyllysine (R02569, EC 2.3.1.12). Catalysed by pyruvate dehydrogenase E2 component (dihydrolipoyllysine-residue acetyltransferase): aceF (LFA_1520).
Alternative to steps 1-3: Pyruvate => Acetyl-CoA. Pyruvate + CoA + NAD+ <=> Acetyl-CoA + CO2 + NADH + H+ (R00209, EC 1.2.1.104). Catalysed by pyruvate dehydrogenase E1 component: aceE; dihydrolipoyl dehydrogenase: lpd (LFA_1519); pyruvate dehydrogenase E2 component (dihydrolipoyllysine-residue acetyltransferase): aceF. Alternatively: 2 Reduced ferredoxin + Acetyl-CoA + CO2 + 2 H+ <=> 2 Oxidized ferredoxin + Pyruvate + CoA (R01196, EC 1.2.7.11). Catalysed by 2-oxoglutarate/2-oxoacid ferredoxin oxidoreductase subunit alpha: korA (LFA_1023); 2-oxoglutarate/2-oxoacid ferredoxin oxidoreductase subunit beta: LFA_1024.
Step 4: Enzyme N6-(dihydrolipoyl)lysine <=> Enzyme N6-(lipoyl)lysine. Enzyme N6-(dihydrolipoyl)lysine + NAD+ <=> Enzyme N6-(lipoyl)lysine + NADH + H+ (R07618, EC 1.8.1.4). Catalysed by dihydrolipoyl dehydrogenase: lpd.

Phosphate acetyltransferase-acetate kinase pathway, acetyl-CoA => acetate (module M00579, complete in this genome)
Step 1: Acetyl-CoA <=> Acetyl phosphate. Acetyl-CoA + Orthophosphate <=> CoA + Acetyl phosphate (R00230, EC 2.3.1.8). Catalysed by phosphate acetyltransferase: pta (LFA_3122), LFA_pA0055.
Step 2: Acetyl phosphate <=> Acetate. ATP + Acetate <=> ADP + Acetyl phosphate (R00315, EC 2.7.2.1). Catalysed by acetate kinase: ackA (LFA_3123), ackA (LFA_pA0056).

Further reactions
(S)-Malate <=> Pyruvate + CO2. (S)-Malate + NADP+ <=> Pyruvate + CO2 + NADPH + H+ (R00216, EC 1.1.1.40). Catalysed by malate dehydrogenase (oxaloacetate-decarboxylating)(NADP+): LFA_3148.
Oxaloacetate <=> (S)-Malate. (S)-Malate + NAD+ <=> Oxaloacetate + NADH + H+ (R00342, EC 1.1.1.37). Catalysed by malate dehydrogenase: mdh (LFA_3252).
Pyruvate <=> Phosphoenolpyruvate. ATP + Pyruvate + H2O <=> AMP + Phosphoenolpyruvate + Orthophosphate (R00199, EC 2.7.9.2). Catalysed by pyruvate, water dikinase: pps (LFA_0845).
Phosphoenolpyruvate => Pyruvate. ATP + Pyruvate <=> ADP + Phosphoenolpyruvate (R00200, EC 2.7.1.40). Catalysed by pyruvate kinase: pykA (LFA_0196).
Acetyl phosphate => Acetate. Acetyl phosphate + H2O <=> Acetate + Orthophosphate (R00317, EC 3.6.1.7). Catalysed by acylphosphatase: acyP (LFA_1796).
Acetate <=> Acetyl adenylate. ATP + Acetate <=> Diphosphate + Acetyl adenylate (R00316, EC 6.2.1.1). Catalysed by acetyl-CoA synthetase: acs (LFA_0184).
Acetyl adenylate <=> Acetyl-CoA. Acetyl adenylate + CoA <=> AMP + Acetyl-CoA (R00236, EC 6.2.1.1). Catalysed by acetyl-CoA synthetase: acs.
Acetyl-CoA => Acetoacetyl-CoA. 2 Acetyl-CoA <=> CoA + Acetoacetyl-CoA (R00238, EC 2.3.1.9). Catalysed by acetyl-CoA C-acetyltransferase: LFA_0040, thlA (LFA_0052), fadI (LFA_1652), AAT (LFA_1969).
(S)-Malate <=> Pyruvate. (S)-Malate + NAD+ <=> Pyruvate + CO2 + NADH + H+ (R00214, EC 1.1.1.38). Catalysed by malate dehydrogenase (oxaloacetate-decarboxylating): maeA (LFA_1225), sfcA (LFA_1712).
Pyruvate => Oxaloacetate. ATP + Pyruvate + HCO3- <=> ADP + Orthophosphate + Oxaloacetate (R00344, EC 6.4.1.1). Catalysed by pyruvate carboxylase subunit A: cfiB (LFA_0408); pyruvate carboxylase subunit B: pycB (LFA_2657).
Acetyl-CoA => Malonyl-CoA. ATP + Acetyl-CoA + HCO3- <=> ADP + Orthophosphate + Malonyl-CoA (R00742, EC 6.4.1.2). Catalysed by acetyl-CoA carboxylase, biotin carboxylase subunit: accC (LFA_2660); acetyl-CoA carboxylase carboxyl transferase subunit alpha: accA (LFA_0814); acetyl-CoA carboxylase carboxyl transferase subunit beta: accD (LFA_1267); acetyl-CoA carboxylase biotin carboxyl carrier protein: accB (LFA_2659).
Acetyl-CoA => alpha-Isopropylmalate. alpha-Isopropylmalate + CoA <=> Acetyl-CoA + 3-Methyl-2-oxobutanoic acid + H2O (R01213, EC 2.3.3.13). Catalysed by 2-isopropylmalate synthase: LFA_1754.
Phosphoenolpyruvate => Pyruvate. Nucleoside triphosphate + Pyruvate <=> NDP + Phosphoenolpyruvate (R02320, EC 2.7.1.40). Catalysed by pyruvate kinase: pykA.
(S)-Malate <=> Fumarate. (S)-Malate <=> Fumarate + H2O (R01082, EC 4.2.1.2). Catalysed by fumarate hydratase, class II: fumC (LFA_3710).
(S)-Lactate => Pyruvate. (S)-Lactate + 2 Ferricytochrome c <=> Pyruvate + 2 Ferrocytochrome c + 2 H+ (R00196, EC 1.1.2.3). Catalysed by L-lactate dehydrogenase (cytochrome): lldD (LFA_3627).
Ethanol <=> Acetaldehyde. Ethanol + NADP+ <=> Acetaldehyde + NADPH + H+ (R00746, EC 1.1.1.2). Catalysed by alcohol dehydrogenase (NADP+): yahK (LFA_0635).
Ethanol <=> Acetaldehyde. Ethanol + NAD+ <=> Acetaldehyde + NADH + H+ (R00754, EC 1.1.1.1). Catalysed by S-(hydroxymethyl)glutathione dehydrogenase / alcohol dehydrogenase: adhI (LFA_0064); alcohol dehydrogenase, propanol-preferring: adhA (LFA_2367), adhA (LFA_2609).
(R)-S-Lactoylglutathione => (R)-Lactate. (R)-S-Lactoylglutathione + H2O <=> Glutathione + (R)-Lactate (R01736, EC 3.1.2.6). Catalysed by hydroxyacylglutathione hydrolase: gloB (LFA_1240).
(R)-S-Lactoylglutathione <=> Methylglyoxal. (R)-S-Lactoylglutathione <=> Glutathione + Methylglyoxal (R02530, EC 4.4.1.5). Catalysed by lactoylglutathione lyase: gloA (LFA_1790).

Modules complete in this genome
Phosphate acetyltransferase-acetate kinase pathway, acetyl-CoA => acetate (M00579)
Pyruvate oxidation, pyruvate => acetyl-CoA (M00307)
